MapMan bin: Redox homeostasis > glutathione-based redox regulation > glutathione biosynthesis > gamma-glutamyl:cysteine ligase
Species: Micromonas commoda
Database: MapMan bin assignment (PLAZA 5.0)
Identifier: 10.3.1.1
Parent bin: Redox homeostasis > glutathione-based redox regulation > glutathione biosynthesis

Genes assigned to this bin (1):
- MCO14G076
